# Arginine and proline metabolism - Bathymodiolus thermophilus thioautotrophic gill symbiont
KEGG pathway bthg00330
Organism: Bathymodiolus thermophilus thioautotrophic gill symbiont (Prokaryotes > Bacteria > other Gammaproteobacteria > unclassified Gammaproteobacteria)
Projected from a reference pathway through KEGG orthologs, so not all of it need apply to this organism.
Class: Metabolism > Amino acid metabolism

Proline biosynthesis, glutamate => proline (module M00015, complete in this genome):
Step 1: L-Glutamate => L-Glutamyl 5-phosphate. ATP + L-Glutamate <=> ADP + L-Glutamyl 5-phosphate (R00239, EC 2.7.2.11). Catalysed by glutamate 5-kinase: MS2017_1411.
Step 2: L-Glutamyl 5-phosphate => L-Glutamate 5-semialdehyde. L-Glutamate 5-semialdehyde + Orthophosphate + NADP+ <=> L-Glutamyl 5-phosphate + NADPH + H+ (R03313, EC 1.2.1.41). Catalysed by glutamate-5-semialdehyde dehydrogenase: MS2017_1938.
Step 3: L-Glutamate 5-semialdehyde <=> (S)-1-Pyrroline-5-carboxylate. L-Glutamate 5-semialdehyde <=> (S)-1-Pyrroline-5-carboxylate + H2O (R03314). Non-enzymatic.
Step 4: (S)-1-Pyrroline-5-carboxylate <=> L-Proline. L-Proline + NADP+ <=> (S)-1-Pyrroline-5-carboxylate + NADPH + H+ (R01251, EC 1.5.1.2). Catalysed by pyrroline-5-carboxylate reductase: MS2017_1963.

Further reactions:
- (S)-1-Pyrroline-5-carboxylate <=> L-Proline. L-Proline + NAD+ <=> (S)-1-Pyrroline-5-carboxylate + NADH + H+ (R01248, EC 1.5.1.2). Catalysed by pyrroline-5-carboxylate reductase: MS2017_1963.
- L-1-Pyrroline-3-hydroxy-5-carboxylate => Hydroxyproline. Hydroxyproline + NAD+ <=> L-1-Pyrroline-3-hydroxy-5-carboxylate + NADH + H+ (R03291, EC 1.5.1.2). Catalysed by pyrroline-5-carboxylate reductase: MS2017_1963.
- L-1-Pyrroline-3-hydroxy-5-carboxylate => Hydroxyproline. Hydroxyproline + NADP+ <=> L-1-Pyrroline-3-hydroxy-5-carboxylate + NADPH + H+ (R03293, EC 1.5.1.2). Catalysed by pyrroline-5-carboxylate reductase: MS2017_1963.
- L-erythro-4-Hydroxyglutamate => (4R)-4-Hydroxy-2-oxoglutarate. L-erythro-4-Hydroxyglutamate + 2-Oxoglutarate <=> (4R)-4-Hydroxy-2-oxoglutarate + L-Glutamate (R05052, EC 2.6.1.1). Catalysed by aspartate aminotransferase: MS2017_1266.
- L-erythro-4-Hydroxyglutamate => (4R)-4-Hydroxy-2-oxoglutarate. D-Aspartate + (4R)-4-Hydroxy-2-oxoglutarate <=> Oxaloacetate + L-erythro-4-Hydroxyglutamate (R05053, EC 2.6.1.21). Catalysed by D-alanine transaminase: MS2017_0847.

Modules complete in this genome:
- Proline biosynthesis, glutamate => proline (M00015)
